Pathway: Folate transport and metabolism - Tunicatimonas pelagia
KEGG pathway tpel04981
Organism: Tunicatimonas pelagia (Prokaryotes > Bacteria > Bacteroidota > Tunicatimonas)
Derived from the reference map by orthology, which does not show that the pathway is active here.
Class: Organismal Systems > Digestive system

## Genes
P0M28_21440: 5-formyltetrahydrofolate cyclo-ligase [K01934; EC 6.3.3.2]
P0M28_12910: dihydrofolate reductase [K00287; EC 1.5.1.3]
P0M28_17460: serine hydroxymethyltransferase [K00600; EC 2.1.2.1]
P0M28_09175: thymidylate synthase [K00560; EC 2.1.1.45]
metH (P0M28_08970): methionine synthase [K00548; EC 2.1.1.13]
